MapMan bin: Cell division > cell cycle organisation > sister chromatid separation > spindle assembly checkpoint machinery > checkpoint protein (MAD2)
Species: Cucumis sativus
Database: MapMan bin assignment (MapMan store resource 536)
Identifier: 13.2.5.5.4
Parent bin: Cell division > cell cycle organisation > sister chromatid separation > spindle assembly checkpoint machinery

Genes assigned to this bin (1):
- csav3_5g030550
